A KEGG organism pathway
Organism: Thauera aromatica (Prokaryotes > Bacteria > Betaproteobacteria > Thauera)
The steps and any description are KEGG's general ones. This genome's genes are matched to them by orthology.
Only part of this genome's gene assignments is listed here.

[Reactions]
  dTDP-glucose => dTDP-4-oxo-6-deoxy-D-glucose. dTDP-glucose <=> dTDP-4-oxo-6-deoxy-D-glucose + H2O (R06513, EC 4.2.1.46). Catalysed by dTDP-glucose 4,6-dehydratase: Tharo_2026.

Name of this pathway: Biosynthesis of vancomycin group antibiotics - Thauera aromatica
KEGG pathway tak01055
Class: Metabolism > Metabolism of terpenoids and polyketides
